MapMan bin: Solute transport > channels > MIP family > small basic intrinsic protein (SIP)
Species: Marchantia polymorpha
Database: MapMan bin assignment (PLAZA 5.0)
Identifier: 24.3.1.4
Parent bin: Solute transport > channels > MIP family

Genes assigned to this bin (4):
- Mapoly0059s0002
- Mapoly0059s0003
- Mapoly0119s0015
- Mapoly1037s0001
